Organism: Secundilactobacillus folii. Proteins placed by automatic annotation (unreviewed entries).

Sub-pathway: FAD from FMN
Step 1 of 1: FAD synthase (EC 2.7.7.2); riboflavin kinase (EC 2.7.1.26). Genes: ribF (GM612_01250, A0A7X2XTH4)
  FMN + ATP + H(+) = FAD + diphosphate [RHEA:17237]
  riboflavin + ATP = FMN + ADP + H(+) [RHEA:14357]

Pathway: FAD biosynthesis (cofactor biosynthesis) in Secundilactobacillus folii.
